Organism: Phaseolus vulgaris. Proteins placed by automatic annotation (unreviewed entries).

Sub-pathway: succinate from succinyl-CoA (ligase route)
Step 1 of 1: succinate--CoA ligase (ADP-forming) (EC 6.2.1.5). Genes: PHAVU_007G190800g (V7BGA6), PHAVU_004G139300g (V7C6K2)
  succinate + ATP + CoA = succinyl-CoA + ADP + phosphate [RHEA:17661]

Sub-pathway: fumarate from succinate (eukaryal route)
Step 1 of 1: succinate dehydrogenase (EC 1.3.5.1). Genes: T2DNK1, PHAVU_003G253200g (V7CCV5), PHAVU_002G029800g (V7CJ40)
  a quinone + succinate = fumarate + a quinol [RHEA:40523]

Pathway: tricarboxylic acid cycle (carbohydrate metabolism) in Phaseolus vulgaris.
